AMP biosynthesis via de novo pathway in Nitrobacter hamburgensis X14

Class: Purine metabolism. Proteins placed by automatic annotation (unreviewed entries).

Sub-pathway: AMP from IMP
Step 2 of 2: adenylosuccinate lyase (EC 4.3.2.2). Genes: Nham_2569 (Q1QK96)
  N(6)-(1,2-dicarboxyethyl)-AMP = fumarate + AMP [RHEA:16853]
  (2S)-2-[5-amino-1-(5-phospho-beta-D-ribosyl)imidazole-4-carboxamido]succinate = 5-amino-1-(5-phospho-beta-D-ribosyl)imidazole-4-carboxamide + fumarate [RHEA:23920]
